One subsystem of EMBL GEMs Melghirimyces thermohalophilus DSM 45514, a genome-scale metabolic model of Melghirimyces thermohalophilus DSM 45514: 41 reactions and 30 genes.
The model file names no subsystems; reactions are grouped by the subsystem or pathway that their identifiers have in BiGG, VMH, KEGG or MetaCyc, so a group may be only a fragment of its pathway.

1. Acetoacetate transport via proton symport
   Acetoacetate [extracellular space] + H+ [extracellular space] <=> Acetoacetate [cytosol] + H+ [cytosol]
   Genes: WP_091572505.1

2. Acetaldehyde reversible transport
   Acetaldehyde [extracellular space] <=> Acetaldehyde [cytosol]
   Genes: none (spontaneous)

3. N-acetylneuraminate proton symport
   N-Acetylneuraminate [extracellular space] + H+ [extracellular space] => N-Acetylneuraminate [cytosol] + H+ [cytosol]
   Genes: WP_091566333.1 or WP_091567315.1

4. L alanine reversible transport via proton symport
   L-Alanine [extracellular space] + H+ [extracellular space] <=> L-Alanine [cytosol] + H+ [cytosol]
   Genes: WP_091569773.1 or WP_091572948.1

5. Alanine-Sodium symporter
   L-Alanine [extracellular space] + Sodium [extracellular space] => L-Alanine [cytosol] + Sodium [cytosol]
   Genes: WP_091572948.1

6. D arabinose reversible transport
   D Arabinose [extracellular space] <=> D Arabinose [cytosol]

7. L arganine reversible transport via proton symport
   L-Arginine [extracellular space] + H+ [extracellular space] => L-Arginine [cytosol] + H+ [cytosol]
   Genes: WP_091565713.1

8. Butyrate transport via proton symport, reversible
   Butyrate (n-C4:0) [extracellular space] + H+ [extracellular space] <=> Butyrate (n-C4:0) [cytosol] + H+ [cytosol]
   Genes: WP_091572505.1

9. Benzoate transport (diffusion)
   Benzoate [extracellular space] <=> Benzoate [cytosol]
   Genes: none (spontaneous)

10. Lysine/Cadaverine antiporter
   1,5-Diaminopentane [cytosol] + H+ [extracellular space] + L-Lysine [extracellular space] => H+ [cytosol] + L-Lysine [cytosol] + 1,5-Diaminopentane [extracellular space]

11. Choline transport via proton symport
   Choline [extracellular space] + H+ [extracellular space] <=> Choline [cytosol] + H+ [cytosol]
   Genes: WP_091565262.1

12. Citrate transport via sodium symport
   Citrate [extracellular space] + Sodium [extracellular space] => Citrate [cytosol] + Sodium [cytosol]
   Genes: WP_091566487.1

13. CO2 transporter via diffusion
   CO2 [extracellular space] <=> CO2 [cytosol]
   Genes: none (spontaneous)

14. Deoxycytidine transport in via proton symport
   Deoxycytidine [extracellular space] + H+ [extracellular space] => Deoxycytidine [cytosol] + H+ [cytosol]
   Genes: WP_091567077.1

15. D lactate transport via proton symport
   H+ [extracellular space] + D-Lactate [extracellular space] <=> H+ [cytosol] + D-Lactate [cytosol]
   Genes: WP_091567224.1

16. Deoxyribose transport via ABC system
   ATP [cytosol] + H2O [cytosol] + Deoxyribose [extracellular space] => ADP [cytosol] + H+ [cytosol] + Phosphate [cytosol] + Deoxyribose [cytosol]

17. Ethanolamine transport via diffusion  extracellular
   Ethanolamine [extracellular space] <=> Ethanolamine [cytosol]

18. Glyceraldehyde facilitated diffusion
   D-Glyceraldehyde [extracellular space] <=> D-Glyceraldehyde [cytosol]
   Genes: WP_091565705.1

19. Glycerol transport via channel
   Glycerol [cytosol] <=> Glycerol [extracellular space]
   Genes: WP_091565705.1

20. Glycine reversible transport via proton symport
   Glycine [extracellular space] + H+ [extracellular space] <=> Glycine [cytosol] + H+ [cytosol]
   Genes: WP_091572948.1

21. Guanine reversible transport via proton symport
   Guanine [extracellular space] + H+ [extracellular space] => Guanine [cytosol] + H+ [cytosol]
   Genes: WP_091568149.1 or WP_091573002.1

22. H2O transport via diffusion
   H2O [extracellular space] <=> H2O [cytosol]
   Genes: none (spontaneous)

23. H2St
   Hydrogen sulfide [extracellular space] <=> Hydrogen sulfide [cytosol]
   Genes: none (spontaneous)

24. Hypoxanthine reversible transport via proton symport
   H+ [extracellular space] + Hypoxanthine [extracellular space] => H+ [cytosol] + Hypoxanthine [cytosol]
   Genes: WP_091568149.1 or WP_091573002.1

25. Potassium reversible transport  via proton symport
   H+ [extracellular space] + Potassium [extracellular space] => H+ [cytosol] + Potassium [cytosol]
   Genes: WP_091570080.1 or (WP_091570080.1 and WP_091572102.1)

26. L lysine reversible transport via proton symport
   H+ [extracellular space] + L-Lysine [extracellular space] => H+ [cytosol] + L-Lysine [cytosol]
   Genes: WP_091566889.1

27. Sodium proton antiporter  HNA is 11
   Sodium [cytosol] + H+ [extracellular space] => H+ [cytosol] + Sodium [extracellular space]
   Genes: WP_091565900.1 or WP_091568078.1 or WP_091570074.1 or WP_091572202.1

28. Sodium proton antiporter (H:NA is 1.5)
   2 Sodium [cytosol] + 3 H+ [extracellular space] => 3 H+ [cytosol] + 2 Sodium [extracellular space]
   Genes: WP_091567357.1

29. Ammonia reversible transport
   Ammonium [extracellular space] <=> Ammonium [cytosol]
   Genes: none (spontaneous)

30. O2 transport  diffusion
   O2 [extracellular space] <=> O2 [cytosol]
   Genes: none (spontaneous)

31. Phosphate reversible transport via symport
   H+ [extracellular space] + Phosphate [extracellular space] <=> H+ [cytosol] + Phosphate [cytosol]
   Genes: WP_091567469.1 or WP_091568258.1

32. Pantothenate reversible transport via proton symport
   H+ [extracellular space] + (R)-Pantothenate [extracellular space] <=> H+ [cytosol] + (R)-Pantothenate [cytosol]
   Genes: WP_091570276.1

33. Pantothenate sodium symporter
   Sodium [extracellular space] + (R)-Pantothenate [extracellular space] <=> Sodium [cytosol] + (R)-Pantothenate [cytosol]
   Genes: WP_091565660.1

34. L proline reversible transport via proton symport
   H+ [extracellular space] + L-Proline [extracellular space] <=> H+ [cytosol] + L-Proline [cytosol]
   Genes: WP_091566333.1 or WP_091567593.1 or WP_091570962.1

35. Na+/Proline-L symporter
   Sodium [extracellular space] + L-Proline [extracellular space] => Sodium [cytosol] + L-Proline [cytosol]
   Genes: WP_091567257.1

36. Putrescine/ornithine antiporter
   Ornithine [cytosol] + Putrescine [extracellular space] <=> Putrescine [cytosol] + Ornithine [extracellular space]

37. Spermidine transport out via proton antiport
   Spermidine [cytosol] + H+ [extracellular space] => H+ [cytosol] + Spermidine [extracellular space]
   Genes: WP_091567191.1

38. Urea transport via facilitate diffusion
   Urea [extracellular space] <=> Urea [cytosol]
   Genes: WP_091565705.1

39. Uridine transport in via proton symport
   H+ [extracellular space] + Uridine [extracellular space] => H+ [cytosol] + Uridine [cytosol]
   Genes: WP_091567077.1

40. Citrate transport via succinate antiport
   Succinate [cytosol] + Citrate [extracellular space] => Citrate [cytosol] + Succinate [extracellular space]
   Genes: WP_091568258.1

41. Succinate transport via proton symport
   H+ [extracellular space] + Succinate [extracellular space] <=> H+ [cytosol] + Succinate [cytosol]
   Genes: WP_091570751.1

Genes: WP_091572505.1, WP_091566333.1, WP_091567315.1, WP_091569773.1, WP_091572948.1, WP_091565713.1, WP_091565262.1, WP_091566487.1, WP_091568258.1, WP_091567077.1, WP_091567224.1, WP_091565705.1, WP_091568149.1, WP_091573002.1, WP_091570080.1, WP_091572102.1, WP_091566889.1, WP_091565900.1, WP_091568078.1, WP_091570074.1, WP_091572202.1, WP_091567357.1, WP_091567469.1, WP_091570276.1, WP_091565660.1, WP_091567593.1, WP_091570962.1, WP_091567257.1, WP_091567191.1, WP_091570751.1

Subsystem: Transport, extracellular